Organism: Leptothrix cholodnii SP-6, genome GCF_000019785.1 (Betaproteobacteria); 8 of 16 orthologous groups of one pathway present.

- RpoA, DNA-directed RNA polymerase, alpha subunit/40 kD subunit (COG0202): LCHO_RS19540 (WP_012348923.1, 328 aa)
- RpoB, DNA-directed RNA polymerase, beta subunit/140 kD subunit (COG0085): LCHO_RS19245 (WP_012348868.1, 1375 aa)
- RpoC, DNA-directed RNA polymerase, beta' subunit/160 kD subunit (COG0086): LCHO_RS19240 (WP_012348867.1, 1407 aa)
- RpoD, DNA-directed RNA polymerase, sigma subunit (sigma70/sigma32) (COG0568): LCHO_RS12820 (WP_012347583.1, 754 aa), LCHO_RS17640 (WP_043704454.1, 310 aa)
- RpoE, DNA-directed RNA polymerase specialized sigma subunit, sigma24 family (COG1595): LCHO_RS03045 (WP_012345642.1, 202 aa), LCHO_RS06335 (WP_223210511.1, 190 aa), LCHO_RS12660 (WP_012347556.1, 189 aa), LCHO_RS14485 (WP_012347913.1, 188 aa), LCHO_RS18845 (WP_012348787.1, 180 aa)
- RpoN, DNA-directed RNA polymerase specialized sigma subunit, sigma54 homolog (COG1508): LCHO_RS21040 (WP_012349217.1, 536 aa)
- RpoZ, DNA-directed RNA polymerase, subunit K/omega (COG1758): LCHO_RS03660 (WP_012345765.1, 67 aa)
- FliA, DNA-directed RNA polymerase specialized sigma subunit (COG1191): LCHO_RS06630 (WP_012346357.1, 321 aa), LCHO_RS08085 (WP_012346650.1, 238 aa)
Not found in this genome: RpoE (COG3343), RpoEps (COG5503), RpoF (COG1460), RPB5 (COG2012), RPB7 (COG1095), RPB9 (COG1594), RPB11 (COG1761), RPC10 (COG1996)

Pathway or system: RNA polymerase.
